Organism: Arenimonas terrae. Proteins placed by automatic annotation (unreviewed entries).

Sub-pathway: glycolate from 2-phosphoglycolate
Step 1 of 1: phosphoglycolate phosphatase (EC 3.1.3.18). Genes: gph (E1B00_03730, A0A5C4RVG2)
  2-phosphoglycolate + H2O = glycolate + phosphate [RHEA:14369]

Pathway: glycolate biosynthesis (organic acid metabolism) in Arenimonas terrae.
